Organism: Rotaria socialis. Proteins placed by automatic annotation (unreviewed entries).

Other members. Genes: UJA718_LOCUS7653 (A0A820D6I4), UJA718_LOCUS9746 (A0A820F1D8), UJA718_LOCUS31127 (A0A821BL54), UJA718_LOCUS36985 (A0A821J7Y1), UJA718_LOCUS41967 (A0A821PYD7)

Pathway: protein neddylation (protein modification) in Rotaria socialis.
